GMP biosynthesis via salvage pathway in Ligilactobacillus hayakitensis DSM 18933 = JCM 14209

Class: Purine metabolism. Proteins placed by automatic annotation (unreviewed entries).

Sub-pathway: GMP from guanine
Step 1 of 1: hypoxanthine phosphoribosyltransferase (EC 2.4.2.8). Genes: FC40_GL001266 (A0A0R1WPM6)
  IMP + diphosphate = hypoxanthine + 5-phospho-alpha-D-ribose 1-diphosphate [RHEA:17973]
  GMP + diphosphate = guanine + 5-phospho-alpha-D-ribose 1-diphosphate [RHEA:25424]
